UMP biosynthesis via salvage pathway in Ailuropoda melanoleuca

Class: Pyrimidine metabolism. Proteins placed by automatic annotation (unreviewed entries).

Sub-pathway: UMP from uridine
Step 1 of 1: uridine/cytidine kinase (EC 2.7.1.48). Genes: UCKL1 (G1L503), UCK2 (A0A7N5JXW8)
  uridine + ATP = UMP + ADP + H(+) [RHEA:16825]
  cytidine + ATP = CMP + ADP + H(+) [RHEA:24674]
Step 1 of 1: uridine/cytidine kinase (EC 2.7.1.48). Genes: UCK2 (G1LJK0), UCK1 (G1MDC0), UCKL1 (A0A7N5P6N3)
  cytidine + ATP = CMP + ADP + H(+) [RHEA:24674]
  uridine + ATP = UMP + ADP + H(+) [RHEA:16825]
